MapMan bin: Photosynthesis > calvin cycle > sedoheptulose-1,7-bisphosphatase
Species: Oryza brachyantha
Database: MapMan bin assignment (PLAZA 5.0)
Identifier: 1.2.8
Parent bin: Photosynthesis > calvin cycle

Genes assigned to this bin (1):
- LOC102701324 (sedoheptulose-1,7-bisphosphatase, chloroplastic)
